# Auxiliary Activity family AA10

CAZy family.
Mechanism: peroxygenase
Note: AA10 (formerly CBM33). The enzymes in this family were originally classified as chitin-binding proteins (CBM33); Vaaje-Kolstad et al. have shown that these proteins are in fact oxidative enzymes [PMID - 20929773]. They are now reclassified in the AA category of CAZy. Because a significant literature is associated with the old name CBM33, we recommend to describe these enzymes as "AA10 (formerly CBM33)".

Activities (name, then the residues and bonds around the reacting bond, then the reactant):
EC 1.14.99.53: lytic chitin monooxygenase bDGlcpNAc 1,4 bDGlcpNAc 1o,4 bDGlcpNAc 1,4 bDGlcpNAc H2O2
EC 1.14.99.54: lytic cellulose monooxygenase (C1-hydroxylating) bDGlcp 1,4 bDGlcp 1o,4 bDGlcp 1,4 bDGlcp H2O2
EC 1.14.99.56: lytic cellulose monooxygenase (C4-dehydrogenating) bDGlcp 1,4 bDGlcp 1,4o bDGlcp 1,4 bDGlcp H2O2
EC 1.14.99.-: lytic xylan monooxygenase / xylan oxidase (C4-dehydrogenating) bDXylp 1,4 bDXylp 1,4o bDXylp 1,4 bDXylp H2O2
Characterized enzymes:
lytic chitin monooxygenase (AsLPMO10A; VSAL_II0134) (LPMO10A), EC 1.14.99.53 - Aliivibrio salmonicida LFI1238; GenBank CAQ80888.1; UniProt B6EQB6
lytic chitin monooxygenase B (AsLPMO10B; VSAL_II0217) (LPMO10B), EC 1.14.99.53 - Aliivibrio salmonicida LFI1238; GenBank CAQ80971.1; UniProt B6EQJ6; PDB 7OKR
lytic chitin monooxygenase (ChbB; BaAA10A; BaCBM33; Rbam17540; BAMF_1859), EC 1.14.99.53 - Bacillus amyloliquefaciens DSM 7 = ATCC 23350; GenBank CBI42985.1; UniProt A0A9P1NI18, E1UUV3; PDB 2YOW, 2YOX, 2YOY, 5IJU
lytic chitin monooxygenase (C1-specific) / chitin binding protein (ChbB; Cbp; BliCBP; BlAA10A; BLi00521; BL00145), EC 1.14.99.53 - Bacillus licheniformis DSM 13 = ATCC 14580; GenBank AAU39477.1; UniProt D0EW67, Q62YN7, Q65N87; PDB 6TWE
lytic chitin and cellulose monooxygenase (C1-specific) (ChbB; BpLPMO10; BaLi_c05460), EC 1.14.99.53, 1.14.99.54 - Bacillus paralicheniformis ATCC 9945a; GenBank AGN34956.1
lytic chitin monooxygenase (Cbp; BtLPMO10A-FL; BtCBP), EC 1.14.99.53 - Bacillus thuringiensis serovar kurstaki; GenBank ACW83015.1; UniProt D0EW65
chitin-active lytic monooxygenase (Lpmo10A; BtLPMO10A), EC 1.14.99.53 - Bacillus thuringiensis serovar kurstaki ACCC 10066; GenBank AJP62637.1; UniProt A0A0C5K362, A0A0F6FRT6; PDB 5WSZ
β-1,4-mannanase (ManA; CcLPMO10‐Man5), EC 1.14.99.54 - Caldibacillus cellulovorans; GenBank AAF22274.1; UniProt Q9RFX5
lytic cellulose monooxygenase (C1/C4-hydroxylating) (CfiLPMO10; CfLPMO10; Celf_0270), EC 1.14.99.54, 1.14.99.56 - Cellulomonas fimi ATCC 484; GenBank AEE44415.1; UniProt F4H6A3
lytic cellulose monooxygenase (C1-hydroxylating) (CflaLPMO10A; Cfla_0175), EC 1.14.99.54 - Cellulomonas flavigena DSM 20109; GenBank ADG73094.1; UniProt D5UGB1
lytic cellulose monooxygenase (C1/C4-hydroxylating) (CflaLPMO10B; Cfla_0172), EC 1.14.99.54, 1.14.99.56 - Cellulomonas flavigena DSM 20109; GenBank ADG73091.1; UniProt D5UGA8
lytic cellulose monooxygenase (C1/C4-hydroxylating) (CflaLPMO10C; Cfla_0316), EC 1.14.99.54, 1.14.99.56 - Cellulomonas flavigena DSM 20109; GenBank ADG73234.1; UniProt D5UH31
lytic chitin monooxygenase (CflaLPMO10D; Cfla_0490), EC 1.14.99.53 - Cellulomonas flavigena DSM 20109; GenBank ADG73405.1; UniProt D5UHY1
lytic chitin monooxygenase 10A (CjLPMO10A; CJA_2191) (CjLPMO10A), EC 1.14.99.53 - Cellvibrio japonicus Ueda107; GenBank ACE83992.1; UniProt B3PJ79, B3PDT6; PDB 5FJQ, 9I1U
lytic polysaccharide monooxygenase S (ChiS), EC 1.14.99.53 - Chitiniphilus shinanonensis SAY3; GenBank BDB32680.1
chitin oxidative-cleaving enzyme (EfAA10A;EF0362;EfCBM33A;EfaCBM33), EC 1.14.99.53 - Enterococcus faecalis V583; GenBank AAO80225.1; UniProt Q838S1; PDB 4A02, 4ALC, 4ALE, 4ALQ, 4ALR, 4ALS, 4ALT
lytic cellulose monooxygenase (C1-hydroxylating) (HcAA10-2;HCH_00807), EC 1.14.99.54 - Hahella chejuensis KCTC 2396; GenBank ABC27701.1; UniProt Q2SNS3
lytic chitin monooxygenase C1-hydroxylating / chitinase (Jden_1381; JdLPMO10A) (LPMO10A), EC 1.14.99.53 - Jonesia denitrificans DSM 20603; GenBank ACV09037.1; UniProt C7R4I0; PDB 5AA7, 5VG0, 5VG1
lytic polysaccharide monooxygenase (KpLPMO10A), EC 1.14.99.53, 1.14.99.54, 1.14.99.56, 1.14.99.- - Kitasatospora papulosa DSM41643; GenBank WP_030125046.1; UniProt A0A285DJD7, A0A329CVF1, A0A4P7DN87, A0A8D3WFW9; PDB 6NDQ
lytic chitin monooxygenase / GlcNAc binding protein A (GbpA;LmLPMO10;Lmo2467), EC 1.14.99.53 - Listeria monocytogenes EGD-e; GenBank CAD00545.1; UniProt Q8Y4H4
lytic chitin monooxygenase 10C (MaLPMO10C; Micau_3008), EC 1.14.99.53 - Micromonospora aurantiaca ATCC 27029; GenBank ADL46539.1
multifunctional lytic polysaccharide monooxygenase (PcAA10A; AA10B6), EC 1.14.99.53, 1.14.99.54, 1.14.99.56, 1.14.99.- - Paenibacillus curdlanolyticus B-6; GenBank AIY28331.1; UniProt A0A0A1ED04
lytic chitin monooxygenase (CbpL;plu2352), EC 1.14.99.53 - Photorhabdus laumondii subsp. laumondii TTO1; GenBank CAE14645.1; UniProt Q7N4I5; PDB 6T5Z
lytic chitin monooxygenase (LPMO; L3Q70_20220), EC 1.14.99.53 - Pseudoalteromonas sp. CF6-2; GenBank UJX27569.1; UniProt A0A7D5JVI4
lytic chitin monooxygenase / chitin-binding protein (CbpD; PA0852), EC 1.14.99.53 - Pseudomonas aeruginosa PAO1; GenBank AAG04241.1; UniProt Q02I11, Q9I589; PDB 7SQX, 8C5N
lytic chitin monooxygenase (PpAA10; PputW619_0797), EC 1.14.99.53 - Pseudomonas putida W619; GenBank ACA71302.1; UniProt B1J2U9
lytic chitin monooxygenase 10A (C1-specific) / chitin-binding protein (Cbp21; CBP21; Cbp; SmAA10A; SmLPMO10A), EC 1.14.99.53 - Serratia marcescens BJL200; GenBank AAU88202.1; UniProt O83009, P9WEM3; PDB 2BEM, 2BEN, 2LHS, 8RRY
22kDa protein, EC 1.14.99.53 - Serratia marcescens KCTC2172; GenBank AAC37123.1; UniProt Q59930
lytic chitin monooxygenase (SAML0570; SamLPMO10B) (SamLPMO10B), EC 1.14.99.53 - Streptomyces ambofaciens ATCC 23877; GenBank CAJ89556.1; UniProt A3KIM2
lytic cellulose monooxygenase (C1-hydroxylating) (SAML1174) (SamLPMO10C), EC 1.14.99.54 - Streptomyces ambofaciens ATCC 23877; GenBank CAJ90160.1; UniProt A3KKC4
lytic chitin monooxygenase 10D (ScLPMO10D; SCO1734; SCI11.23), EC 1.14.99.53 - Streptomyces coelicolor A3(2); GenBank CAB50949.1; UniProt Q9S296; PDB 7ZJB
lytic cellulose monooxygenase 10B (C1-hydroxylating / C4-dehydrogenating) (ScLPMO10B; SCO0643; SCF91.03c), EC 1.14.99.54, 1.14.99.56 - Streptomyces coelicolor A3(2); GenBank CAB61160.1; UniProt Q9RJC1; PDB 4OY6, 4OY8
lytic cellulose monooxygenase 10C (C1-hydroxylating) (CelS2; ScLPMO10C; ScAA10C; SCO1188; SCG11A.19), EC 1.14.99.54 - Streptomyces coelicolor A3(2); GenBank CAB61600.1; UniProt Q9RJY2, V5N5H9; PDB 4OY7
lytic chitin/cellulose monooxygenase (SGR_199;SgLPMO10A), EC 1.14.99.53, 1.14.99.54 - Streptomyces griseus subsp. griseus NBRC 13350; GenBank BAG17028.1; UniProt B1VNK5
lytic chitin monooxygenase (SGR_6855;SgLPMO10F), EC 1.14.99.53 - Streptomyces griseus subsp. griseus NBRC 13350; GenBank BAG23684.1; UniProt B1VN59
chitin-active lytic monooxygenase (C1-specific) (SliLPMO10E; SLI_3182), EC 1.14.99.53 - Streptomyces lividans 1326; GenBank EOY47895.1; UniProt A0A7U9DRA2, D6EWM4; PDB 5FTZ
lytic cellulose monooxygenase (TtAA10A; TERTU_0046) (AA10A), EC 1.14.99.54, 1.14.99.56 - Teredinibacter turnerae T7901; GenBank ACR14100.1; UniProt C5BKQ9; PDB 6RW7
lytic cellulose monooxygenase (C1-hydroxylating/C4-dehydrogenating) (Tfu_1268;E7;TfLPMO10A), EC 1.14.99.54, 1.14.99.56 - Thermobifida fusca YX; GenBank AAZ55306.1; UniProt Q47QG3; PDB 4GBO, 5UIZ
lytic cellulose monooxygenase (C1-hydroxylating) (E8;TfAA10B;Tfu_1665), EC 1.14.99.54 - Thermobifida fusca YX; GenBank AAZ55700.1; UniProt Q47PB9
lytic cellulose monooxygenase (TbLPMO10; Tbis_1040), EC 1.14.99.54, 1.14.99.56 - Thermobispora bispora DSM 43833; GenBank ADG87762.1; UniProt D6Y7U3
lytic chitin monooxygenase (GbpA; VhLPMO10A; VIBHAR_04739), EC 1.14.99.53 - Vibrio campbellii ATCC BAA-1116; GenBank ABU72648.1; UniProt A7N3J0; PDB 8GUL, 8GUM
lytic chitin monooxygenase / N-acetylglucosamine-binding protein A (GbpA; VcGbpA; VcAA10B; VcLPMO10B; VCA0811), EC 1.14.99.53 - Vibrio cholerae O1 biovar El Tor str. N16961; GenBank AAF96709.1; UniProt A6XA54, A9Y370, Q9KLD5; PDB 2XWX, 7PB6, 7PB7, 8CC3, 8CC5
lytic cellulose monooxygenase (C1-hydroxylating) (LpsAA10A), EC 1.14.99.54 - Lyrodus pedicellatus; GenBank VAX65847.1; UniProt A0A8K1XN59
lytic chitin monooxygenase (C1-specific) (UmAA10; UMAG_05439), EC 1.14.99.53 - Mycosarcoma maydis 521; GenBank KIS66448.1; UniProt A0A0D1CHL0
lytic chitin monooxygenase (Tma12), EC 1.14.99.53 - Tectaria macrodonta; GenBank AFR32946.1; UniProt W5QLL4; PDB 6IF7
fusolin (ACV034), EC 1.14.99.53 - Alphaentomopoxvirus acuprea CV6M; GenBank BAA25629.1; UniProt O70709; PDB 4YN1